EMBL GEMs Deinococcus maricopensis DSM 21211: Reactions with no subsystem
Organism: Deinococcus maricopensis DSM 21211
20 reactions and 14 genes.

1. Arsenate reductase (thioredoxin) (ASR2), EC 1.20.4.4
   Arsenate + Reduced thioredoxin → Arsenite + H2O + Oxidized thioredoxin  (cytosol)
   Genes: WP_013555254.1

2. Oxygen Independent coproporphyrinogen-III oxidase (CPPPGOAN2_1)
   2 S-Adenosyl-L-methionine + Coproporphyrinogen III + 2 NADPH + 2 Ferredoxin (oxidized form 4:2) → 2 CO2 + 2 5'-Deoxyadenosine + 2 H+ + 2 L-Methionine + 2 NADP+ + Protoporphyrinogen IX + 2 Ferredoxin (reduced form 4:2)  (cytosol)
   Genes: WP_013555268.1

3. Biomass reaction (Growth)
   0.000215957 10-Formyltetrahydrofolate + 0.497466 L-Alanine + 0.000215957 S-Adenosyl-L-methionine + 0.286451 L-Arginine + 0.233442 L-Asparagine + 0.233442 L-Aspartate + 52.4155 ATP + 0.00504062 Calcium + 0.00504062 Chloride + 0.000557809 CoA + 9.68419e-05 Co2+ + 0.129292 CTP + 0.000686609 Cu2+ + 0.0886878 L-Cysteine + 0.0253397 DATP + 0.0261638 DCTP + 0.0261638 DGTP + 0.0253397 DTTP + 0.000215957 FAD + 0.00650293 Fe2+ + 0.00756142 Fe3+ + 0.254849 L-Glutamine + 0.254849 L-Glutamate + 0.59329 Glycine + 0.208303 GTP + 47.0666 H2O + 0.0917461 L-Histidine + 0.281354 L-Isoleucine + 0.189029 Potassium + 0.436303 L-Leucine + 0.332324 L-Lysine + 0.148832 L-Methionine + 0.00840103 Magnesium + 0.000215957 5,10-Methylenetetrahydrofolate + 0.000669178 Mn2+ + 9.68419e-05 Menaquinol 8 + 0.00177318 NAD+ + 0.000432883 NADP+ + 0.179414 L-Phenylalanine + 0.214074 L-Proline + 0.000215957 Pyridoxal 5'-phosphate + 0.000215957 Riboflavin + 0.208977 L-Serine + 0.004201 Sulfate + 0.000215957 5,6,7,8-Tetrahydrofolate + 0.000215957 Thiamine diphosphate + 0.245675 L-Threonine + 0.0550478 L-Tryptophan + 0.133541 L-Tyrosine + 0.0968419 Undecaprenyl-diphospho-N-acetylmuramoyl-(N-acetylglucosamine)-L-ala-D-glu-meso-2,6-diaminopimeloyl-D-ala-D-ala + 0.139553 UTP + 0.409798 L-Valine + 0.000330231 Zinc → 52.2462 ADP + 52.2462 H+ + 52.242 Phosphate + 0.749462 Diphosphate  (cytosol)

4. LL-diaminopimelate aminotransferase (DAPNH4T), EC 2.6.1.83
   LL-2,6-Diaminoheptanedioate + 2-Oxoglutarate → L-Glutamate + H+ + H2O + 2,3,4,5-Tetrahydrodipicolinate  (cytosol)

5. 3 hydroxyacyl CoA dehydratase  3 hydroxydodecanoyl CoA (ECOAH5_2)
   (S)-3-Hydroxydodecanoyl-CoA ⇌ H2O + Trans Dodec 2 enoyl CoA  (cytosol)
   Genes: WP_013557669.1

6. Glutaredoxin reductase (GRXR), EC 1.8.4.2
   Glutaredoxin (oxidized) + 2 Reduced glutathione → Glutaredoxin (reduced) + Oxidized glutathione  (cytosol)
   Genes: WP_013556171.1

7. SCYSSL (SCYSSL_1)
   2 Reduced glutathione + S-Sulfo-L-cysteine ⇌ L-Cysteine + Oxidized glutathione + H+ + Sulfite  (cytosol)

8. Carboxylic acid dissociation (H2CO3D2)
   H+ + Bicarbonate ⇌ Carbonic acid  (cytosol)

9. 3 hydroxyacyl CoA dehydrogenase  acetoacetyl CoA (HACD1_2)
   Acetoacetyl-CoA + H+ + NADH ⇌ NAD+ + S 3 Hydroxybutyryl CoA  (cytosol)
   Genes: WP_013556338.1 or WP_013557439.1

10. 3 hydroxyacyl CoA dehydratase  3 hydroxybutanoyl CoA (ECOAH1_2)
   S 3 Hydroxybutyryl CoA ⇌ Crotonoyl-CoA + H2O  (cytosol)
   Genes: WP_013557669.1

11. Hydroxymethylglutaryl CoA synthase (ir) (HMGCOASi), EC 2.3.3.10
   Acetoacetyl-CoA + Acetyl-CoA + H2O → CoA + H+ + Hydroxymethylglutaryl CoA  (cytosol)

12. IMP cyclohydrolase (ICH), EC 3.5.4.10
   5-Formamido-1-(5-phospho-D-ribosyl)imidazole-4-carboxamide → H2O + IMP  (cytosol)
   Genes: WP_013557054.1

13. Acetohydroxy acid isomeroreductase (KARA1i), EC 1.1.1.86
   (S)-2-Acetolactate + H+ + NADPH → (R)-2,3-Dihydroxy-3-methylbutanoate + NADP+  (cytosol)
   Genes: WP_013556666.1

14. Phosphoglycerate kinase (PGK_1)
   3-Phospho-D-glyceroyl phosphate + ADP ⇌ 3-Phospho-D-glycerate + ATP  (cytosol)
   Genes: WP_013556972.1

15. Phosphoglycerate mutase (PGM_1), EC 5.4.2.12
   3-Phospho-D-glycerate ⇌ D-Glycerate 2-phosphate  (cytosol)
   Genes: WP_013556490.1

16. PPGKr, EC 3.1.3.9
   D-Glucose 6-phosphate + H2O → D-Glucose + Phosphate  (cytosol)
   Genes: WP_013557940.1

17. L-alanine dehydrogenase (ALAD_syn), EC 1.4.1.1
   H+ + NADH + Ammonium + Pyruvate → L-Alanine + H2O + NAD+  (cytosol)
   Genes: WP_013557235.1

18. Cystathionine g lyase (CYSTGL_1)
   H2O + L Cystathionine → 2-Oxobutanoate + L-Cysteine + Ammonium  (cytosol)
   Genes: WP_013555339.1

19. Cystathionine b lyase (CYSTL_1)
   H2O + L Cystathionine → L-Homocysteine + Ammonium + Pyruvate  (cytosol)
   Genes: WP_013557695.1

20. Cystathionine b synthase (CYSTS_2)
   L-Homocysteine + L-Serine → H2O + L Cystathionine  (cytosol)

Genes: WP_013557235.1, WP_013555254.1, WP_013555268.1, WP_013555339.1, WP_013557695.1, WP_013557669.1, WP_013556171.1, WP_013556338.1, WP_013557439.1, WP_013557054.1, WP_013556666.1, WP_013556972.1, WP_013556490.1, WP_013557940.1